2-oxoglutarate decarboxylation to succinyl-CoA

Organism: Citrus sinensis
Source: SweetorangeCyc enzyme list, placed on PMN pathways by enzyme name (computationally predicted pathway/genome database)

Identifier: PWY-5084
Synonyms: 2-oxoglutarate dehydrogenase complex; 2-ketoglutarate dehydrogenase complex; 2-oxoglutarate dehydrogenase system; 2-ketoglutarate dehydrogenase system; α-ketoglutarate dehydrogenase system
Pathway class: Respiration
Evidence in the reference record: experimental

Summary (from the reference record of this pathway):
General Information: 2-oxo acid dehydrogenase complexes convert 2-oxo acids to the corresponding acyl-CoA derivatives and produce NADH and CO2 in an irreversible reaction. Five members of this family are known at present, including the pyruvate decarboxylase complex (PDHC, see pyruvate decarboxylation to acetyl CoA), the α-ketoglutarate dehydrogenase complex (OGDHC; this pathway) and the glycine decarboxylase complex (GDHC; see photorespiration). They all function at strategic points in (usually aerobic) catabolic pathways and are subject to stringent control [PMID 9655933]. With the exception of GDHC, the 2-oxo acid dehydrogenase complexes share a common structure. They consist of three main components, namely a 2-oxo acid dehydrogenase (E1), a dihydrolipoamide acyltransferase (E2), and dihydrolipoamide dehydrogenase (E3). In mitochondria, the E1 component is a heterodimer composed of two subunits. E1, which contains a thiamin diphosphate cofactor, catalyzes the binding of the 2-oxo acid to the lipoyl group of E2, which then transfers an acyl group (the nature of the acyl group depends on the particular enzyme) to coenzyme A, forming an acyl-CoA, while reducing the lipoyl group to dihydrolipoyl. E3 then transfers the protons to NAD+, forming NADH and restoring the dihydrolipoyllysine group back to lipoyllysine. The pathway illustrated here presents the reactions catalyzed by the α-ketoglutarate dehydrogenase complex, a key enzyme of the TCA cycle II (plants and fungi). These reactions are summarized by the general reaction 2-oxoglutarate + coenzyme A + NAD+ → succinyl-CoA + CO2 + NADH.

Steps:
1. 2-oxoglutarate + a [2-oxoglutarate dehydrogenase E2 protein] N6-lipoyl-L-lysine + H+ => a [2-oxoglutarate dehydrogenase E2 protein] N6-S-succinyldihydrolipoyl-L-lysine + CO2 (EC 1.2.4.2; 2OXOGLUTDECARB-RXN)
   enzyme: 2-oxoglutarate decarboxylase, encoded by ORANGE1.1G001713M.G, ORANGE1.1G002323M.G
   follows step 3
2. coenzyme A + a [2-oxoglutarate dehydrogenase E2 protein] N6-S-succinyldihydrolipoyl-L-lysine => succinyl-CoA + a [2-oxoglutarate dehydrogenase E2 protein] N6-dihydrolipoyl-L-lysine (EC 2.3.1.61; RXN0-1147)
   enzyme: dihydrolipoyltranssuccinylase, encoded by ORANGE1.1G036766M.G, ORANGE1.1G012142M.G
3. a [2-oxoglutarate dehydrogenase E2 protein] N6-dihydrolipoyl-L-lysine + NAD+ => a [2-oxoglutarate dehydrogenase E2 protein] N6-lipoyl-L-lysine + NADH + H+ (EC 1.8.1.4; RXN-7716)
   no enzyme is linked to this step in the database

Genes (4): ORANGE1.1G001713M.G, ORANGE1.1G002323M.G, ORANGE1.1G036766M.G, ORANGE1.1G012142M.G
